Pathway: Fluorobenzoate degradation - Pseudomonas glycinae
KEGG pathway pgy00364
Organism: Pseudomonas glycinae (Prokaryotes > Bacteria > other Gammaproteobacteria > Pseudomonas)
Derived from the reference map by orthology, which does not show that the pathway is active here.
Class: Metabolism > Xenobiotics biodegradation and metabolism

## Reactions
- 2-Fluorobenzoate => 2-Fluorocyclohexadiene-cis,cis-1,2-diol-1-carboxylate. 2-Fluorobenzoate + NADH + H+ + Oxygen <=> 2-Fluorocyclohexadiene-cis,cis-1,2-diol-1-carboxylate + NAD+ (R08100, EC 1.14.12.10). Catalysed by benzoate/toluate 1,2-dioxygenase subunit alpha: benA (AWU82_15495); benzoate/toluate 1,2-dioxygenase subunit beta: benB (AWU82_15490); benzoate/toluate 1,2-dioxygenase reductase component: AWU82_15485.
- 2-Fluorobenzoate => 6-Fluorocyclohexadiene-cis,cis-1,2-diol-1-carboxylate. 2-Fluorobenzoate + NADH + H+ + Oxygen <=> 6-Fluorocyclohexadiene-cis,cis-1,2-diol-1-carboxylate + NAD+ (R08101, EC 1.14.12.10). Catalysed by benzoate/toluate 1,2-dioxygenase subunit alpha: benA; benzoate/toluate 1,2-dioxygenase subunit beta: benB; benzoate/toluate 1,2-dioxygenase reductase component: AWU82_15485.
- 3-Fluorocatechol => 2-Fluoro-cis,cis-muconate. 3-Fluorocatechol + Oxygen <=> 2-Fluoro-cis,cis-muconate (R08114, EC 1.13.11.1). Catalysed by catechol 1,2-dioxygenase: catA (AWU82_15465).
- 4-Fluorocatechol => 3-Fluoro-cis,cis-muconate. 4-Fluorocatechol + Oxygen <=> 3-Fluoro-cis,cis-muconate (R08115, EC 1.13.11.1). Catalysed by catechol 1,2-dioxygenase: catA.
- 3-Fluoro-cis,cis-muconate <=> 4-Fluoromuconolactone (R08116, EC 5.5.1.1). Catalysed by muconate cycloisomerase: AWU82_15475.
- 3-Fluorobenzoate => 3-Fluorocyclohexadiene-cis,cis-1,2-diol-1-carboxylate. 3-Fluorobenzoate + NADH + Oxygen + H+ <=> 3-Fluorocyclohexadiene-cis,cis-1,2-diol-1-carboxylate + NAD+ (R08108, EC 1.14.12.10). Catalysed by benzoate/toluate 1,2-dioxygenase subunit alpha: benA; benzoate/toluate 1,2-dioxygenase subunit beta: benB; benzoate/toluate 1,2-dioxygenase reductase component: AWU82_15485.
- 3-Fluorocyclohexadiene-cis,cis-1,2-diol-1-carboxylate => 3-Fluorocatechol. 3-Fluorocyclohexadiene-cis,cis-1,2-diol-1-carboxylate + NAD+ <=> 3-Fluorocatechol + NADH + CO2 + H+ (R08111, EC 1.3.1.25). Catalysed by dihydroxycyclohexadiene carboxylate dehydrogenase: benD (AWU82_15480).
- 3-Fluorobenzoate => 5-Fluorocyclohexadiene-cis,cis-1,2-diol-1-carboxylate. 3-Fluorobenzoate + NADH + H+ + Oxygen <=> 5-Fluorocyclohexadiene-cis,cis-1,2-diol-1-carboxylate + NAD+ (R08109, EC 1.14.12.10). Catalysed by benzoate/toluate 1,2-dioxygenase subunit alpha: benA; benzoate/toluate 1,2-dioxygenase subunit beta: benB; benzoate/toluate 1,2-dioxygenase reductase component: AWU82_15485.
- 5-Fluorocyclohexadiene-cis,cis-1,2-diol-1-carboxylate => 4-Fluorocatechol. 5-Fluorocyclohexadiene-cis,cis-1,2-diol-1-carboxylate + NAD+ <=> 4-Fluorocatechol + NADH + CO2 + H+ (R08112, EC 1.3.1.25). Catalysed by dihydroxycyclohexadiene carboxylate dehydrogenase: benD.
- 4-Fluorobenzoate => 4-Fluorocyclohexadiene-cis,cis-1,2-diol-1-carboxylate. 4-Fluorobenzoate + NADH + H+ + Oxygen <=> 4-Fluorocyclohexadiene-cis,cis-1,2-diol-1-carboxylate + NAD+ (R08110, EC 1.14.12.10). Catalysed by benzoate/toluate 1,2-dioxygenase subunit alpha: benA; benzoate/toluate 1,2-dioxygenase subunit beta: benB; benzoate/toluate 1,2-dioxygenase reductase component: AWU82_15485.
- 4-Fluorocyclohexadiene-cis,cis-1,2-diol-1-carboxylate => 4-Fluorocatechol. 4-Fluorocyclohexadiene-cis,cis-1,2-diol-1-carboxylate + NAD+ <=> 4-Fluorocatechol + NADH + CO2 + H+ (R08113, EC 1.3.1.25). Catalysed by dihydroxycyclohexadiene carboxylate dehydrogenase: benD.
